Pathway: Thiamine metabolism - Trichormus variabilis
KEGG pathway ava00730
Organism: Trichormus variabilis (Prokaryotes > Bacteria > Cyanobacteriota > Trichormus)
The steps and any description are KEGG's general ones. This genome's genes are matched to them by orthology.
Class: Metabolism > Metabolism of cofactors and vitamins

Thiamine biosynthesis, prokaryotes, AIR (+ DXP/tyrosine) => TMP/TPP (module M00127, partly present)
1) Sulfur-carrier protein => Adenylyl-[sulfur-carrier protein]. Reaction R07459. No gene is listed for this step.
2) Adenylyl-[sulfur-carrier protein] => Thiocarboxy-[sulfur-carrier protein]. Reaction R07461. No gene is listed for this step.
3) New starting compound: L-Tyrosine => Iminoglycine. Reaction R10246. No gene is listed for this step.
4) 1-Deoxy-D-xylulose 5-phosphate + Iminoglycine + Thiocarboxy-[sulfur-carrier protein] => 2-[(2R,5Z)-2-Carboxy-4-methylthiazol-5(2H)-ylidene]ethyl phosphate. 1-Deoxy-D-xylulose 5-phosphate + Iminoglycine + Thiocarboxy-[sulfur-carrier protein] <=> 2-[(2R,5Z)-2-Carboxy-4-methylthiazol-5(2H)-ylidene]ethyl phosphate + Sulfur-carrier protein + 2 H2O (R10247, EC 2.8.1.10). Catalysed by thiazole synthase: Ava_3219.
5) 2-[(2R,5Z)-2-Carboxy-4-methylthiazol-5(2H)-ylidene]ethyl phosphate => 2-(2-Carboxy-4-methylthiazol-5-yl)ethyl phosphate. Reaction R09977. No gene is listed for this step.
6) New starting compound: Aminoimidazole ribotide => 4-Amino-2-methyl-5-(phosphooxymethyl)pyrimidine. Aminoimidazole ribotide + S-Adenosyl-L-methionine <=> 4-Amino-2-methyl-5-(phosphooxymethyl)pyrimidine + 5'-Deoxyadenosine + L-Methionine + Formate + CO (R03472, EC 4.1.99.17). Catalysed by phosphomethylpyrimidine synthase: Ava_0357.
7) 4-Amino-2-methyl-5-(phosphooxymethyl)pyrimidine => 4-Amino-5-hydroxymethyl-2-methylpyrimidine diphosphate. ATP + 4-Amino-2-methyl-5-(phosphooxymethyl)pyrimidine <=> ADP + 4-Amino-5-hydroxymethyl-2-methylpyrimidine diphosphate (R04509, EC 2.7.4.7). Catalysed by hydroxymethylpyrimidine/phosphomethylpyrimidine kinase: Ava_3519.
8) 4-Amino-5-hydroxymethyl-2-methylpyrimidine diphosphate + 2-(2-Carboxy-4-methylthiazol-5-yl)ethyl phosphate => Thiamin monophosphate. 4-Amino-5-hydroxymethyl-2-methylpyrimidine diphosphate + 2-(2-Carboxy-4-methylthiazol-5-yl)ethyl phosphate <=> Thiamin monophosphate + Diphosphate + CO2 (R10712, EC 2.5.1.3). Catalysed by thiamine-phosphate pyrophosphorylase: Ava_5047.
9) Thiamin monophosphate => Thiamin diphosphate. ATP + Thiamin monophosphate <=> ADP + Thiamin diphosphate (R00617, EC 2.7.4.16). Catalysed by thiamine-monophosphate kinase: Ava_2317.

Thiamine salvage pathway, HMP/HET => TMP (module M00899, partly present)
1) 5-(2-Hydroxyethyl)-4-methylthiazole => 4-Methyl-5-(2-phosphooxyethyl)thiazole. Reaction R04448. No gene is listed for this step.
2) New starting compound: 4-Amino-5-hydroxymethyl-2-methylpyrimidine => 4-Amino-2-methyl-5-(phosphooxymethyl)pyrimidine. ATP + 4-Amino-5-hydroxymethyl-2-methylpyrimidine <=> ADP + 4-Amino-2-methyl-5-(phosphooxymethyl)pyrimidine (R03471, EC 2.7.1.49). Catalysed by hydroxymethylpyrimidine/phosphomethylpyrimidine kinase: Ava_3519.
3) 4-Amino-2-methyl-5-(phosphooxymethyl)pyrimidine => 4-Amino-5-hydroxymethyl-2-methylpyrimidine diphosphate. Reaction R04509 (Ava_3519), as in step 7 of module M00127.
4) 4-Amino-5-hydroxymethyl-2-methylpyrimidine diphosphate + 4-Methyl-5-(2-phosphooxyethyl)thiazole => Thiamin monophosphate. 4-Amino-5-hydroxymethyl-2-methylpyrimidine diphosphate + 4-Methyl-5-(2-phosphooxyethyl)thiazole <=> Diphosphate + Thiamin monophosphate (R03223, EC 2.5.1.3). Catalysed by thiamine-phosphate pyrophosphorylase: Ava_5047.

Further reactions
Thiamin monophosphate => Thiamine. Thiamin monophosphate + H2O <=> Thiamine + Orthophosphate (R02135, EC 3.1.3.100). Catalysed by ribosome biogenesis GTPase / thiamine phosphate phosphatase: Ava_0381.
Thiamin diphosphate => Thiamin monophosphate. Thiamin diphosphate + H2O <=> Thiamin monophosphate + Orthophosphate (R00615, EC 3.6.1.-). Catalysed by ribosome biogenesis GTPase / thiamine phosphate phosphatase: Ava_0381.
Thiamin diphosphate => Thiamin triphosphate. Thiamin diphosphate + ADP <=> Thiamin triphosphate + AMP (R11319, EC 2.7.4.3). Catalysed by adenylate kinase: Ava_2670, Ava_0710.
Thiamine => 4-Amino-5-hydroxymethyl-2-methylpyrimidine + 5-(2-Hydroxyethyl)-4-methylthiazole. Thiamine + H2O <=> 4-Amino-5-hydroxymethyl-2-methylpyrimidine + 5-(2-Hydroxyethyl)-4-methylthiazole + H+ (R02133, EC 3.5.99.2). Catalysed by thiaminase (transcriptional activator TenA): Ava_0021.
4-Amino-5-aminomethyl-2-methylpyrimidine => 4-Amino-5-hydroxymethyl-2-methylpyrimidine. 4-Amino-5-aminomethyl-2-methylpyrimidine + H2O <=> 4-Amino-5-hydroxymethyl-2-methylpyrimidine + Ammonia (R09993, EC 3.5.99.2). Catalysed by thiaminase (transcriptional activator TenA): Ava_0021.
D-Glyceraldehyde 3-phosphate + Pyruvate => 1-Deoxy-D-xylulose 5-phosphate. Pyruvate + D-Glyceraldehyde 3-phosphate <=> 1-Deoxy-D-xylulose 5-phosphate + CO2 (R05636, EC 2.2.1.7). Catalysed by 1-deoxy-D-xylulose-5-phosphate synthase: Ava_4532.
[Enzyme]-cysteine + L-Cysteine => [Enzyme]-S-sulfanylcysteine. [Enzyme]-cysteine + L-Cysteine <=> [Enzyme]-S-sulfanylcysteine + L-Alanine (R07460, EC 2.8.1.7). Catalysed by cysteine desulfurase: Ava_4245, Ava_4856, Ava_3914, Ava_B0304, Ava_0437.
